Organism: Endozoicomonas numazuensis. Proteins placed by automatic annotation (unreviewed entries).

Member: glycerol-3-phosphate dehydrogenase [NAD(P)(+)] (EC 1.1.1.94); glycerol-3-phosphate dehydrogenase (NAD(+)) (EC 1.1.1.8). Genes: gpsA (GZ78_24480, A0A081N9B7)
  sn-glycerol 3-phosphate + NAD(+) = dihydroxyacetone phosphate + NADH + H(+) [RHEA:11092]
  sn-glycerol 3-phosphate + NADP(+) = dihydroxyacetone phosphate + NADPH + H(+) [RHEA:11096]

Pathway: glycerophospholipid metabolism (membrane lipid metabolism) in Endozoicomonas numazuensis.
